Protein modification > lipidation > glycophosphatidylinositol (GPI) anchor addition > GPI pre-assembly > mannosyltransferase-III (PIG-B)
Eragrostis curvula, MapMan bin assignment (PLAZA 5.0)

Identifier: 18.3.4.1.5
Parent bin: Protein modification > lipidation > glycophosphatidylinositol (GPI) anchor addition > GPI pre-assembly

Genes assigned to this bin (1):
- EJB05_04119
